Selenocysteinyl-tRNA(Sec) biosynthesis in Pandoraea terrigena

Class: Aminoacyl-tRNA biosynthesis. Proteins placed by automatic annotation (unreviewed entries).

Sub-pathway: L-seryl-tRNA(Sec) from L-serine and tRNA(Sec)
Step 1 of 1: serine--tRNA ligase (EC 6.1.1.11). Genes: serS (PTE31013_04684, A0A5E4YNB1)
  tRNA(Sec) + L-serine + ATP = L-seryl-tRNA(Sec) + AMP + diphosphate + H(+) [RHEA:42580]
  tRNA(Ser) + L-serine + ATP = L-seryl-tRNA(Ser) + AMP + diphosphate + H(+) [RHEA:12292]

Sub-pathway: selenocysteinyl-tRNA(Sec) from L-seryl-tRNA(Sec) (bacterial route)
Step 1 of 1: L-seryl-tRNA(Sec) selenium transferase (EC 2.9.1.1). Genes: selA (PTE31013_02014, A0A5E4UEG6)
  L-seryl-tRNA(Sec) + selenophosphate + H(+) = L-selenocysteinyl-tRNA(Sec) + phosphate [RHEA:22728]
